Pyruvate oxidation in Geoglobus acetivorans SBH6

Genome GCA_000789255.1 (Euryarchaeota); 5 of 10 orthologous groups present.

- PorA, Pyruvate:ferredoxin oxidoreductase or related 2-oxoacid:ferredoxin oxidoreductase, alpha subunit (COG0674; EC 1.2.7.1): GACE_0687 (AIY89738.1, 527 aa), GACE_0696 (AIY89747.1, 371 aa), GACE_1416 (AIY90455.1, 387 aa), GACE_2154 (AIY91175.1, 378 aa)
  2 oxidized [2Fe-2S]-[ferredoxin] + pyruvate + CoA = 2 reduced [2Fe-2S]-[ferredoxin] + acetyl-CoA + CO2 + H(+)
- PorB, Pyruvate:ferredoxin oxidoreductase or related 2-oxoacid:ferredoxin oxidoreductase, beta subunit (COG1013; EC 1.2.7.1): GACE_0686 (AIY89737.1, 269 aa), GACE_0695 (AIY89746.1, 281 aa), GACE_1417 (AIY90456.1, 291 aa), GACE_2155 (AIY91176.1, 275 aa)
  2 oxidized [2Fe-2S]-[ferredoxin] + pyruvate + CoA = 2 reduced [2Fe-2S]-[ferredoxin] + acetyl-CoA + CO2 + H(+)
- PorG, Pyruvate:ferredoxin oxidoreductase or related 2-oxoacid:ferredoxin oxidoreductase, gamma subunit (COG1014; EC 1.2.7.1): GACE_0140 (AIY89197.1, 198 aa), GACE_0687 (AIY89738.1, 527 aa), GACE_0698 (AIY89749.1, 162 aa), GACE_0764 (AIY89814.1, 186 aa), GACE_1414 (AIY90453.1, 189 aa), GACE_2153 (AIY91174.1, 296 aa)
  2 oxidized [2Fe-2S]-[ferredoxin] + pyruvate + CoA = 2 reduced [2Fe-2S]-[ferredoxin] + acetyl-CoA + CO2 + H(+)
- PorD, Pyruvate:ferredoxin oxidoreductase or related 2-oxoacid:ferredoxin oxidoreductase, delta subunit (COG1144; EC 1.2.7.1): GACE_0362 (AIY89419.1, 131 aa), GACE_0697 (AIY89748.1, 83 aa), GACE_1415 (AIY90454.1, 97 aa), GACE_2153 (AIY91174.1, 296 aa)
  2 oxidized [2Fe-2S]-[ferredoxin] + pyruvate + CoA = 2 reduced [2Fe-2S]-[ferredoxin] + acetyl-CoA + CO2 + H(+)
- PflD, Pyruvate-formate lyase (COG1882; EC 2.3.1.54): GACE_0240 (AIY89297.1, 770 aa)
  formate + acetyl-CoA = pyruvate + CoA
Not found in this genome: AcoB (COG0022), AceF (COG0508), AcoA (COG1071), AceE (COG2609), PDC1 (COG3961)
